Organism: Phyllostachys edulis
Source: MapMan bin assignment (PLAZA 5.0)

Catalytic component (2):
PH02Gene20042, PH02Gene35011

Regulatory component (10):
PH02Gene38288 PH02Gene17841 PH02Gene51075 PH02Gene33597 PH02Gene00308 PH02Gene41396 PH02Gene24956 PH02Gene32057 PH02Gene36378 PH02Gene46890

MapMan bin: Cell cycle organisation > cytokinesis > phragmoplast disassembly > Katanin ATP-dependent microtubule severing complex
Identifier: 13.4.4.2
Parent bin: Cell cycle organisation > cytokinesis > phragmoplast disassembly
Child terms with annotated genes: Cell cycle organisation > cytokinesis > phragmoplast disassembly > Katanin ATP-dependent microtubule severing complex > catalytic component (2); Cell cycle organisation > cytokinesis > phragmoplast disassembly > Katanin ATP-dependent microtubule severing complex > regulatory component (10)
